RNA processing > pre-RNA splicing > U2-type-intron-specific major spliceosome > U6-associated LSm accessory ribonucleoprotein complex > component LSm5
Physcomitrium patens, MapMan bin assignment (MapMan store resource 542)

Identifier: 16.1.1.7.5
Parent bin: RNA processing > pre-RNA splicing > U2-type-intron-specific major spliceosome > U6-associated LSm accessory ribonucleoprotein complex

Genes assigned to this bin (1):
- pp3c1_36020v3.1
